Complex: Predicted complex MTMR6-MTMR7-MTMR8-MTMR9
Organism: Homo sapiens
Complex Portal accession: CPX-20568

Components:
MTMR8 (Phosphatidylinositol-3,5-bisphosphate 3-phosphatase MTMR8, UniProt Q96EF0)
MTMR9 (Myotubularin-related protein 9, UniProt Q96QG7)
MTMR7 (Phosphatidylinositol-3-phosphate phosphatase MTMR7, UniProt Q9Y216)
MTMR6 (Phosphatidylinositol-3,5-bisphosphate 3-phosphatase MTMR6, UniProt Q9Y217)

hu.MAP: huMAP3_11523.1
Evidence: machine learning method evidence used in automatic assertion (ECO:0008004)